Alginate biosynthesis in Trinickia symbiotica

Class: Glycan biosynthesis. Proteins placed by automatic annotation (unreviewed entries).

Other members. Genes: C0Z20_15550 (A0A2N7X1X7), C0Z20_15555 (A0A2N7X2C9), C0Z20_15545 (A0A2N7X2Q8)
